CDP-diacylglycerol biosynthesis in Halomonas lysinitropha

Class: Phospholipid metabolism. Proteins placed by automatic annotation (unreviewed entries).

Sub-pathway: CDP-diacylglycerol from sn-glycerol 3-phosphate
Step 1 of 3: glycerol-3-phosphate 1-O-acyltransferase (EC 2.3.1.15). Genes: plsB (HALO32_02125, A0A5K1I3Q6)
  sn-glycerol 3-phosphate + an acyl-CoA = a 1-acyl-sn-glycero-3-phosphate + CoA [RHEA:15325]
Step 3 of 3: phosphatidate cytidylyltransferase (EC 2.7.7.41). Genes: cdsA (HALO32_01919, A0A5K1IBN5)
  a 1,2-diacyl-sn-glycero-3-phosphate + CTP + H(+) = a CDP-1,2-diacyl-sn-glycerol + diphosphate [RHEA:16229]
